Inorganic Ion Transport and Metabolism in Moraxella caviae CCUG 355
Subsystem of EMBL GEMs Moraxella caviae CCUG 355, a genome-scale metabolic model of Moraxella caviae CCUG 355. It holds 31 reactions and 22 genes.
The model file names no subsystems; reactions are grouped by the subsystem or pathway that their identifiers have in BiGG, VMH, KEGG or MetaCyc, so a group may be only a fragment of its pathway.

- Arsenate + 2 Reduced glutathione -> Arsenite + Oxidized glutathione + H2O in the cytosol. Arsenate reductase (EC 1.20.4.1), no gene assigned.
- Calcium [cytosol] + Sodium [periplasm] <-> Sodium [cytosol] + Calcium [periplasm]. Calcium / sodium antiporter (1:1), encoded by WP_078275765.1.
- H+ [cytosol] + 2 Chloride [periplasm] -> 2 Chloride [cytosol] + H+ [periplasm]. Chloride transport out via proton antiport (2:1) (periplasm), no gene assigned.
- ATP [cytosol] + H2O [cytosol] + Fe2+ [periplasm] -> ADP [cytosol] + Fe2+ [cytosol] + H+ [cytosol] + Phosphate [cytosol]. Iron (II) transport via ABC system (periplasm), encoded by WP_078276560.1 or WP_078277048.1.
- Fe2+ [periplasm] -> Fe2+ [cytosol]. Iron (+2) transport in via permease (no H+), encoded by WP_078277319.1.
- ATP [cytosol] + H2O [cytosol] + Fe-enterobactin [periplasm] -> ADP [cytosol] + Fe-enterobactin [cytosol] + H+ [cytosol] + Phosphate [cytosol]. Fe-enterobactin transport via ABC system (periplasm) (EC 3.6.3.34), no gene assigned.
- 2 Fe-enterobactin + Reduced FMN -> 2 Enterochelin + 2 Fe2+ + FMN + 2 H+ in the cytosol. Fe-enterobactin reduction (Fe(III)-unloading), no gene assigned.
- Enterochelin [periplasm] + H+ [periplasm] -> H+ [cytosol] + Enterochelin [extracellular space]. Enterochelin transport (secretion periplasm), encoded by WP_078275660.1.
- Mn2+ [periplasm] -> Mn2+ [cytosol]. Manganese transport in via permease (no H+), encoded by WP_078277319.1.
- ATP [cytosol] + H2O [cytosol] + Molybdate [periplasm] -> ADP [cytosol] + H+ [cytosol] + Molybdate [cytosol] + Phosphate [cytosol]. Molybdate transport via ABC system (periplasm) (EC 3.6.3.29), encoded by (WP_078276176.1 and WP_078276177.1 and WP_078276205.1) or (WP_078276432.1 and WP_078276496.1 and WP_078276497.1 and WP_078276498.1).
- Sodium [cytosol] + 2 H+ [periplasm] -> 2 H+ [cytosol] + Sodium [periplasm]. Sodium proton antiporter (H:NA is 2) (periplasm), encoded by WP_078277152.1.
- Sodium [cytosol] + H+ [periplasm] -> H+ [cytosol] + Sodium [periplasm]. Sodium transport out via proton antiport (cytoplasm to periplasm), encoded by WP_078276468.1.
- Ammonium [periplasm] <-> Ammonium [cytosol]. Ammonia reversible transport (periplasm), spontaneous (no gene).
- ATP [cytosol] + H2O [cytosol] + Nickel [cytosol] -> ADP [cytosol] + H+ [cytosol] + Phosphate [cytosol] + Nickel [periplasm]. Nickle (Ni+2) ABC transporter (periplasm) (EC 3.6.3.24), encoded by WP_078277248.1.
- Nitrite [cytosol] + Nitrate [periplasm] -> Nitrate [cytosol] + Nitrite [periplasm]. Nitrate transport in via nitrite antiport (periplasm), encoded by WP_078276192.1.
- Nitric oxide [periplasm] <-> Nitric oxide [cytosol]. NO transport (diffusion), spontaneous (no gene).
- ATP [cytosol] + H2O [cytosol] + Phosphate [periplasm] -> ADP [cytosol] + H+ [cytosol] + 2 Phosphate [cytosol]. Phosphate transport via ABC system (uptake, periplasm) (EC 3.6.3.27), encoded by WP_078275660.1 and WP_078275661.1 and WP_078275662.1 and WP_078275667.1.
- ATP [cytosol] + H2O [cytosol] + Salmochelin-S4-Fe-III [periplasm] -> ADP [cytosol] + H+ [cytosol] + Phosphate [cytosol] + Salmochelin-S4-Fe-III [cytosol]. Salmochelin S4 Fe III transport via ABC system periplasm, no gene assigned.
- Reduced FMN + 2 Salmochelin-S4-Fe-III -> 2 Fe2+ + FMN + 2 H+ + 2 Salmochelin-S4 in the cytosol. Salmochelin S4 Fe III reduction Fe III unloading, no gene assigned.
- H+ [periplasm] + Salmochelin-S4 [periplasm] -> H+ [cytosol] + Salmochelin-S4 [extracellular space]. Salmochelin S4 transport secretion periplasm, no gene assigned.
- ATP [cytosol] + H2O [cytosol] + Sulfate [periplasm] -> ADP [cytosol] + H+ [cytosol] + Phosphate [cytosol] + Sulfate [cytosol]. Sulfate transport via ABC system (periplasm) (EC 3.6.3.25), encoded by (WP_078276176.1 and WP_078276177.1 and WP_078276205.1) or (WP_078276432.1 and WP_078276496.1 and WP_078276497.1 and WP_078276498.1).
- ATP [cytosol] + H2O [cytosol] + Thiosulfate [periplasm] -> ADP [cytosol] + H+ [cytosol] + Phosphate [cytosol] + Thiosulfate [cytosol]. Thiosulfate transport via ABC system (periplasm) (EC 3.6.3.25), encoded by WP_078276432.1 and WP_078276496.1 and WP_078276497.1 and WP_078276498.1.
- ATP [cytosol] + Cadmium [cytosol] + H2O [cytosol] -> ADP [cytosol] + H+ [cytosol] + Phosphate [cytosol] + Cadmium [periplasm]. Cadmium (Cd+2) ABC transporter (periplasm) (EC 3.6.3.46), encoded by WP_078277248.1.
- Cadmium [periplasm] -> Cadmium [cytosol]. Cadmium (+2) transport in via permease (no H+), encoded by WP_078277319.1.
- ATP [cytosol] + Co2+ [cytosol] + H2O [cytosol] -> ADP [cytosol] + H+ [cytosol] + Phosphate [cytosol] + Co2+ [periplasm]. Cobalt (Co+2) ABC transporter (periplasm), encoded by WP_078277248.1.
- Co2+ [periplasm] -> Co2+ [cytosol]. Cobalt transport in via permease (no H+), encoded by WP_078277319.1.
- ATP [cytosol] + Cu2+ [cytosol] + H2O [cytosol] -> ADP [cytosol] + H+ [cytosol] + Phosphate [cytosol] + Cu2+ [periplasm]. Copper (Cu+2) ABC transporter (periplasm) (EC 3.6.3.4), encoded by WP_078277248.1.
- Cu2+ [periplasm] -> Cu2+ [cytosol]. Copper transport in via permease (no H+), encoded by WP_078277319.1.
- ATP [cytosol] + H2O [cytosol] + Zinc [cytosol] -> ADP [cytosol] + H+ [cytosol] + Phosphate [cytosol] + Zinc [periplasm]. Zinc (Zn+2) ABC transporter, efflux (periplasm) (EC 3.6.3.5), encoded by WP_078277248.1.
- Zinc [periplasm] -> Zinc [cytosol]. Zinc transport in via permease (no H+), encoded by WP_078277319.1.
- ATP [cytosol] + H2O [cytosol] + Zinc [periplasm] -> ADP [cytosol] + H+ [cytosol] + Phosphate [cytosol] + Zinc [cytosol]. Zinc (Zn+2) transport via ABC system (periplasm) (EC 3.6.3.5), encoded by WP_078276854.1 and WP_078276856.1 and WP_078276857.1.